Pathway: Biotin metabolism - Aquimarina rhodophyticola
KEGG pathway arho00780
Organism: Aquimarina rhodophyticola (Prokaryotes > Bacteria > Bacteroidota > Aquimarina)
Projected from a reference pathway through KEGG orthologs, so not all of it need apply to this organism.
Only part of this genome's gene assignments is listed here.
Class: Metabolism > Metabolism of cofactors and vitamins

Biotin (vitamin H or vitamin B7) is the essential cofactor of biotin-dependent carboxylases, such as pyruvate carboxylase and acetyl-CoA carboxylase. Mammals cannot synthesize biotin, while in bacteria, fungi, and plants it is synthesized from pimelate thioester through different pathways. In E. coli and many organisms, pimelate thioester is derived from malonyl-ACP. The pathway starts with the methylation to malonyl-ACP methyl ester, followed by the fatty acid chain elongation cycle to form pimeloyl-ACP methyl ester, which is then demethylated to form pimeloyl-ACP. Pimeloyl-ACP is converted to biotin through the final four steps in the biotin bicyclic ring assembly, which are conserved among biotin-producing organisms. In B. subtilis, biotin is derived from pimeloyl-ACP formed by oxidative cleavage of long-chain acyl-ACPs. Some bacteria synthesize biotin from pimeloyl-CoA derived from pimelate. Biotin is covalently attached to biotin-dependent carboxylase by biotin protein ligase, also known as holocarboxylase synthase in mammals, to form an active holocarboxylase. After degradation of the biotinylated carboxylase into biocytin, it is further degraded by biotinidase to release free biotin, which is recycled in holocarboxylase synthesis. Biotin is catabolized by beta-oxidation of the valeric acid side chain or oxidation of sulfur in the heterocyclic ring.

Biotin biosynthesis, pimeloyl-ACP/CoA => biotin (module M00123, complete in this genome):
1) Pimeloyl-[acyl-carrier protein] => 8-Amino-7-oxononanoate. Reaction R10124.
2) New starting compound: Pimeloyl-CoA => 8-Amino-7-oxononanoate. Reaction R03210.
3) 8-Amino-7-oxononanoate => 7,8-Diaminononanoate. S-Adenosyl-L-methionine + 8-Amino-7-oxononanoate <=> S-Adenosyl-4-methylthio-2-oxobutanoate + 7,8-Diaminononanoate (R03231, EC 2.6.1.62). Catalysed by adenosylmethionine---8-amino-7-oxononanoate aminotransferase: bioA (ACE939_14100).
4) 7,8-Diaminononanoate => Dethiobiotin. ATP + 7,8-Diaminononanoate + CO2 <=> ADP + Orthophosphate + Dethiobiotin (R03182, EC 6.3.3.3). Catalysed by dethiobiotin synthetase: bioD (ACE939_14095).
5) Dethiobiotin => Biotin. Dethiobiotin + Sulfur donor + 2 S-Adenosyl-L-methionine + 2 e- + 2 H+ <=> Biotin + 2 L-Methionine + 2 5'-Deoxyadenosine (R01078, EC 2.8.1.6). Catalysed by biotin synthase: bioB (ACE939_14120).

Further reactions:
- Malonyl-[acp] methyl ester => 3-Ketoglutaryl-[acp] methyl ester. Malonyl-[acp] methyl ester + Malonyl-[acyl-carrier protein] <=> 3-Ketoglutaryl-[acp] methyl ester + CO2 + Acyl-carrier protein (R10115, EC 2.3.1.179, 2.3.1.41). Catalysed by 3-oxoacyl-[acyl-carrier-protein] synthase I: ACE939_04905, ACE939_05660; 3-oxoacyl-[acyl-carrier-protein] synthase II: fabF (ACE939_13515).
- Glutaryl-[acp] methyl ester => 3-Ketopimeloyl-[acp] methyl ester. Glutaryl-[acp] methyl ester + Malonyl-[acyl-carrier protein] <=> 3-Ketopimeloyl-[acp] methyl ester + CO2 + Acyl-carrier protein (R10119, EC 2.3.1.179, 2.3.1.41). Catalysed by 3-oxoacyl-[acyl-carrier-protein] synthase I: ACE939_04905, ACE939_05660; 3-oxoacyl-[acyl-carrier-protein] synthase II: fabF.
- 8-Amino-7-(carboxyamino)nonanoate => Dethiobiotin. 8-Amino-7-(carboxyamino)nonanoate + ATP <=> Dethiobiotin + ADP + Orthophosphate (R12934, EC 6.3.3.3). Catalysed by dethiobiotin synthetase: bioD.

Modules complete in this genome:
- Biotin biosynthesis, pimeloyl-ACP/CoA => biotin (M00123)
